# Grn
Organism: Mus musculus (translated from human by orthology)
Modification: phosphorylation
Evidence: text mining, prediction, high-throughput screens or automatic expansion of pathway diagrams; not curated as such by hand; the effect may be indirect

Proteins and sites reported downstream:
Epha2: Ser898 [Sparser; PMID 32417448]